Organism: Trochodendron aralioides
Source: MapMan bin assignment (PLAZA 5.0)

Component GatA (1):
TAR629G1684

Component GatB (1):
TAR636G2335

Component GatC (1):
TAR636G3582

MapMan bin: Protein biosynthesis > aminoacyl-tRNA synthetase activities > glutamyl-tRNA-dependent amidotransferase complex
Identifier: 17.2.8
Parent bin: Protein biosynthesis > aminoacyl-tRNA synthetase activities
Child terms with annotated genes: Protein biosynthesis > aminoacyl-tRNA synthetase activities > glutamyl-tRNA-dependent amidotransferase complex > component GatA (1); Protein biosynthesis > aminoacyl-tRNA synthetase activities > glutamyl-tRNA-dependent amidotransferase complex > component GatB (1); Protein biosynthesis > aminoacyl-tRNA synthetase activities > glutamyl-tRNA-dependent amidotransferase complex > component GatC (1)
